FMN biosynthesis in Lynx pardinus

Class: Cofactor biosynthesis. Proteins placed by automatic annotation (unreviewed entries).

Sub-pathway: FMN from riboflavin (ATP route)
Step 1 of 1: riboflavin kinase (EC 2.7.1.26). Genes: LYPA_23C012644 (A0A485M8M8)
  riboflavin + ATP = FMN + ADP + H(+) [RHEA:14357]
